Pathway: Degradation of flavonoids - Corynebacterium uterequi
KEGG pathway cut00946
Organism: Corynebacterium uterequi (Prokaryotes > Bacteria > Actinomycetota > Corynebacterium)
The steps and any description are KEGG's general ones. This genome's genes are matched to them by orthology.
Class: Metabolism > Biosynthesis of other secondary metabolites

Reactions
Daidzin => Daidzein. Daidzin + H2O <=> Daidzein + beta-D-Glucose (R13051, EC 3.2.1.21). Catalysed by beta-glucosidase: CUTER_01025, bglB (CUTER_02045).
Genistin => Genistein. Genistin + H2O <=> Genistein + beta-D-Glucose (R13052, EC 3.2.1.21). Catalysed by beta-glucosidase: CUTER_01025, bglB.
Isoquercitrin => Quercetin. Isoquercitrin + H2O <=> Quercetin + beta-D-Glucose (R13065, EC 3.2.1.21). Catalysed by beta-glucosidase: CUTER_01025, bglB.
Naringenin 7-O-beta-D-glucoside => Naringenin. Naringenin 7-O-beta-D-glucoside + H2O <=> Naringenin + beta-D-Glucose (R13081, EC 3.2.1.21). Catalysed by beta-glucosidase: CUTER_01025, bglB.
